interconversion of arginine, ornithine and proline

Organism: Solanum tuberosum
Source: PotatoCyc_SGN Gramene table (computationally predicted pathway/genome database)

Identifier: ARGORNPROST-PWY
Synonyms: arginine degradation; proline biosynthesis
Pathway class: L-proline Biosynthesis; L-arginine Degradation
Linked pathways: L-proline -> L-ornithine degradation I (L-proline biosynthesis)
Expected taxonomic range: Firmicutes
Evidence in the reference record: computational

Reactions in order:
1. H2O + L-arginine => ammonium + L-citrulline (EC 3.5.3.6; ARGININE-DEIMINASE-RXN)
   no enzyme is linked to this step in the database
2. H+ + L-citrulline + phosphate <=> L-ornithine + carbamoyl phosphate (EC 2.1.3.3; ORNCARBAMTRANSFER-RXN)
   enzyme: ORNITHINE CARBAMOYLTRANSFERASE, encoded by SGNU273860, SGNU297580, SGNU273861
3. L-ornithine + 2-oxoglutarate => L-glutamate + L-glutamate 5-semialdehyde (EC 2.6.1.13; ORNITHINE-GLU-AMINOTRANSFORASE-RXN)
   no enzyme is linked to this step in the database
4. H+ + H2O + (S)-1-pyrroline-5-carboxylate <=> L-glutamate 5-semialdehyde (SPONTPRO-RXN; spontaneous)
5. (S)-1-pyrroline-5-carboxylate + NAD(P)H + 2 H+ => L-proline + NAD(P)+ (EC 1.5.1.2; PYRROLINECARBREDUCT-RXN)
   enzyme: PYRROLINE-5-CARBOXYLATE REDUCTASE, encoded by SGNU280492
6. L-proline => D-proline (EC 5.1.1.4; PROLINE-RACEMASE-RXN)
   no enzyme is linked to this step in the database
7. H+ + D-proline + NADH => 5-aminopentanoate + NAD+ (EC 1.21.4; PRDABST-RXN)
   no enzyme is linked to this step in the database
8. L-ornithine => D-ornithine (EC 5.1.1.12; ORNITHINE-RACEMASE-RXN)
   no enzyme is linked to this step in the database
   follows step 2
9. D-ornithine => (2R,4S)-2, 4-diaminopentanoate (EC 5.4.3.5; ORNMUTST-RXN)
   no enzyme is linked to this step in the database
10. (2R,4S)-2, 4-diaminopentanoate + H2O + NAD(P)+ => (2R)-2-amino-4-oxopentanoate + ammonia + NAD(P)H + H+ (EC 1.4.1.12; 2,4-DIAMINOPENTANOATE-DEHYDROGENASE-RXN)
   no enzyme is linked to this step in the database
11. (2R)-2-amino-4-oxopentanoate + coenzyme A => D-alanine + acetyl-CoA (EC 2.3.1.263; AKPTHIOL-RXN)
   no enzyme is linked to this step in the database

Genes (4): SGNU273860, SGNU297580, SGNU273861, SGNU280492
